Organism: Rattus norvegicus (translated from human by orthology)

Regulation collected from pathway and interaction resources:
- Foxp3 regulates transcription of [this gene product] [HTRIdb; PMID 20554955]
- Binding partners, no direction known: Eps15 [HPRD, LMPID; PMID 10567358]; Ubc [HINT, InnateDB; PMID 19285159, 28190767, 31699778]; Wbp2 [HINT, HuRI; PMID 27578003]

Target: Epn2
Identifier: Q505I9